L-homocysteine biosynthesis in Symmachiella macrocystis

Class: Amino-acid biosynthesis. Proteins placed by automatic annotation (unreviewed entries).

Sub-pathway: L-homocysteine from S-adenosyl-L-homocysteine
Step 1 of 1: adenosylhomocysteinase (EC 3.13.2.1). Genes: ahcY (CA54_47960, A0A5C6BGI6)
  S-adenosyl-L-homocysteine + H2O = L-homocysteine + adenosine [RHEA:21708]
